Valine, leucine, and isoleucine metabolism in Paenibacillus massiliensis 2301065 DSM 16942
Subsystem of EMBL GEMs Paenibacillus massiliensis 2301065 DSM 16942, a genome-scale metabolic model of Paenibacillus massiliensis 2301065 DSM 16942. It holds 17 reactions and 13 genes.
The model file names no subsystems; reactions are grouped by the subsystem or pathway that their identifiers have in BiGG, VMH, KEGG or MetaCyc, so a group may be only a fragment of its pathway.

- H2O + (S)-3-Hydroxyisobutyryl-CoA → Coenzyme A + H+ + 3-Hydroxy-2-methylpropanoate in the cytosol. 3-hydroxyisobutyryl-CoA hydrolase (EC 3.1.2.4), no gene assigned.
- H+ + 2 Pyruvate → (S)-2-Acetolactate + CO2 in the cytosol. Acetolactate synthase (EC 2.2.1.6), encoded by WP_018886441.1 and WP_018886442.1.
- (R)-2,3-Dihydroxy-3-methylbutanoate + Nicotinamide adenine dinucleotide phosphate ⇌ (S)-2-Acetolactate + H+ + Nicotinamide adenine dinucleotide phosphate - reduced in the cytosol. Ketol-acid reductoisomerase (2,3-dihydroxy-3-methylbutanoate) (EC 1.1.1.86), encoded by WP_018886440.1.
- O2 + 2 Isobutyryl-CoA → 2 H2O + 2 2-Methylprop-2-enoyl-CoA in the cytosol. Acyl CoA dehydrogenase  isobutyryl CoA (EC 1.3.99.2), no gene assigned.
- (R)-2,3-Dihydroxy-3-methylbutanoate → 3-Methyl-2-oxobutanoate + H2O in the cytosol. Dihydroxy-acid dehydratase (2,3-dihydroxy-3-methylbutanoate) (EC 4.2.1.9), encoded by WP_018884718.1 or WP_018888114.1.
- 3-Methyl-2-oxobutanoate + Acetyl-CoA + H2O → 3-Carboxy-3-hydroxy-4-methylpentanoate + Coenzyme A + H+ in the cytosol. 2-isopropylmalate synthase (EC 2.3.3.13), encoded by WP_018885900.1 or WP_018885966.1.
- 2-Isopropylmaleate + H2O ⇌ 3-Carboxy-3-hydroxy-4-methylpentanoate in the cytosol. 2-isopropylmalate hydratase (EC 4.2.1.33), encoded by WP_018886151.1 and WP_018886152.1.
- 2-Oxoglutarate + L-Valine ⇌ 3-Methyl-2-oxobutanoate + L-Glutamate in the cytosol. Valine transaminase (EC 2.6.1.6), encoded by WP_018885396.1.
- 2-Oxoglutarate + L-Isoleucine ⇌ (S)-3-Methyl-2-oxopentanoate + L-Glutamate in the cytosol. Isoleucine transaminase (EC 2.6.1.42), encoded by WP_018885396.1.
- 2-Oxoglutarate + L-Leucine ⇌ 4-Methyl-2-oxopentanoate + L-Glutamate in the cytosol. Leucine transaminase (EC 2.6.1.67), encoded by WP_018885396.1.
- 3-Carboxy-2-hydroxy-4-methylpentanoate + Nicotinamide adenine dinucleotide → 3-Carboxy-4-methyl-2-oxopentanoate + H+ + Nicotinamide adenine dinucleotide - reduced in the cytosol. 3-isopropylmalate dehydrogenase (EC 1.1.1.85), encoded by WP_018887804.1.
- 3-Carboxy-4-methyl-2-oxopentanoate + H+ → 4-Methyl-2-oxopentanoate + CO2 in the cytosol. 2-Oxo-4-methyl-3-carboxypentanoate decarboxylation (EC 1.1.1.85), spontaneous (no gene).
- 3-Carboxy-2-hydroxy-4-methylpentanoate ⇌ 2-Isopropylmaleate + H2O in the cytosol. 3-isopropylmalate dehydratase (EC 4.2.1.33), encoded by WP_018886151.1 and WP_018886152.1.
- L-Threonine → 2-Oxobutanoate + Ammonium in the cytosol. L-threonine deaminase (EC 4.3.1.19), encoded by WP_018883076.1 or WP_018885373.1.
- 2-Oxobutanoate + H+ + Pyruvate → (S)-2-Aceto-2-hydroxybutanoate + CO2 in the cytosol. 2-aceto-2-hydroxybutanoate synthase (EC 2.2.1.6), encoded by WP_018886441.1 and WP_018886442.1.
- (S)-2-Aceto-2-hydroxybutanoate + H+ + Nicotinamide adenine dinucleotide phosphate - reduced ⇌ (R)-2,3-Dihydroxy-3-methylpentanoate + Nicotinamide adenine dinucleotide phosphate in the cytosol. Ketol-acid reductoisomerase (2-Acetolactate) (EC 1.1.1.86), encoded by WP_018886440.1.
- (R)-2,3-Dihydroxy-3-methylpentanoate → (S)-3-Methyl-2-oxopentanoate + H2O in the cytosol. Dihydroxy-acid dehydratase (2,3-dihydroxy-3-methylpentanoate) (EC 4.2.1.9), encoded by WP_018884718.1 or WP_018888114.1.

Genes: WP_018886441.1, WP_018886442.1, WP_018884718.1, WP_018888114.1, WP_018885396.1, WP_018887804.1, WP_018886151.1, WP_018886152.1, WP_018885900.1, WP_018885966.1, WP_018886440.1, WP_018883076.1, WP_018885373.1